Starch and sucrose metabolism in unclassified Muribaculaceae (metagenomic species pangenome msp_1692)
Subsystem of Gut microbiome atlas model msp_1692, a genome-scale metabolic model of unclassified Muribaculaceae (metagenomic species pangenome msp_1692). It holds 16 reactions.
The model file names no subsystems; reactions are grouped by the subsystem or pathway that their identifiers have in BiGG, VMH, KEGG or MetaCyc, so a group may be only a fragment of its pathway.

1. beta-D-Glucoside glucohydrolase (rxn00020), EC 3.2.1.21
   H2O + CELB → 2 beta-D-Glucose  (cytosol)

2. 1,4-beta-D-Glucan glucohydrolase (rxn00222), EC 3.2.1.74, 3.2.1.21
   H2O + CELB → 2 D-Glucose  (cytosol)

3. Amylomaltase (maltotriose) (rxn08126), EC 2.4.1.25
   Maltose + Amylotriose ⇌ D-Glucose + Maltotetraose  (cytosol)

4. Amylomaltase (maltotetraose) (rxn08127), EC 2.4.1.25
   Maltose + Maltotetraose ⇌ D-Glucose + Maltopentaose  (cytosol)

5. Amylomaltase (maltopentaose) (rxn08128), EC 2.4.1.25
   Maltose + Maltopentaose ⇌ D-Glucose + Maltohexaose  (cytosol)

6. beta-D-Glucose 1-phosphate 1,6-phosphomutase (rxn01967), EC 5.4.2.6
   beta-D-Glucose 1-phosphate ⇌ beta-D-Glucose 6-phosphate  (cytosol)

7. Sucrose 6-phosphate fructohydrolase (rxn02760), EC 3.2.1.26
   H2O + 6-Phosphosucrose → D-glucose-6-phosphate + D-Fructose  (cytosol)

8. Dextrin 6-alpha-D-glucanohydrolase (rxn06094), EC 3.2.1.33
   H2O + Starch → D-Glucose + Amylose  (cytosol)

9. 1,4-alpha-D-Glucan:orthophosphate alpha-D-glucosyltransferase (rxn06096), EC 2.4.1.1
   Phosphate + H+ + Starch ⇌ Glucose-1-phosphate + Amylose  (cytosol)

10. ATP:alpha-D-glucose-1-phosphate adenyltransferase (rxn00695), EC 2.7.7.27
   ATP + Glucose-1-phosphate ⇌ PPi + ADPglucose  (cytosol)

11. Cyclomaltodextrin dextrin-hydrolase (decyclizing) (rxn06316), EC 3.2.1.54
   H2O + Cyclomaltodextrin → Maltodextrin  (cytosol)

12. D-Glucoside glucohydrolase (rxn06403), EC 3.2.1.21
   H2O + D-Glucoside → D-Glucose + ROH  (cytosol)

13. rxn11965, EC 2.7.1.69
   H+ + TRHL + Protein N-pros-phosphohistidine → Trehalose 6-phosphate + Protein histidine  (cytosol)

14. 1,4-alpha-D-Glucan maltohydrolase (rxn06097), EC 3.2.1.2
   Starch → 4 D-Glucose + Maltose  (cytosol)

15. alpha-D-Glucoside glucohydrolase (rxn00022), EC 3.2.1.20
   H2O + Maltose → 2 D-Glucose  (cytosol)

16. Protein-N(pai)-phosphohistidine:sugar N(pai)-phosphotransferase (rxn06592), EC 2.7.1.69
   H+ + Maltose + Protein N-pros-phosphohistidine → maltose-6-phosphate + Protein histidine  (cytosol)